Predicted complex GADL1-OR10A4
Organism: Homo sapiens
Complex Portal accession: CPX-12706

Components:
1. GADL1 (Acidic amino acid decarboxylase GADL1, UniProt Q6ZQY3)
2. OR10A4 (Olfactory receptor 10A4, UniProt Q9H209)

hu.MAP: huMAP3_00996.1
Evidence: machine learning method evidence used in automatic assertion (ECO:0008004)